Organism: Beta vulgaris subsp. vulgaris
Source: MapMan bin assignment (MapMan store resource 534)

Genes assigned to this bin (2):
- bv5_099340_kckq
- bv1_003520_hmcf

MapMan bin: External stimuli response > light > red/far red light > substrate adaptor module of CUL4-DDB1 ubiquitin ligase complex > regulator component SPA
Identifier: 26.1.1.4.2
Parent bin: External stimuli response > light > red/far red light > substrate adaptor module of CUL4-DDB1 ubiquitin ligase complex
